Vesicle trafficking > post-Golgi trafficking > clathrin coated vesicle (CCV) machinery > AP-4 vacuole cargo adaptor complex
Calamus simplicifolius, MapMan bin assignment (PLAZA 5.0)

Identifier: 22.3.1.5
Parent bin: Vesicle trafficking > post-Golgi trafficking > clathrin coated vesicle (CCV) machinery
Child terms with annotated genes: Vesicle trafficking > post-Golgi trafficking > clathrin coated vesicle (CCV) machinery > AP-4 vacuole cargo adaptor complex > large subunit epsilon (AP4E) (2); Vesicle trafficking > post-Golgi trafficking > clathrin coated vesicle (CCV) machinery > AP-4 vacuole cargo adaptor complex > large subunit beta (AP4B) (2); Vesicle trafficking > post-Golgi trafficking > clathrin coated vesicle (CCV) machinery > AP-4 vacuole cargo adaptor complex > medium subunit mu (AP4M) (2); Vesicle trafficking > post-Golgi trafficking > clathrin coated vesicle (CCV) machinery > AP-4 vacuole cargo adaptor complex > small subunit sigma (AP4S) (2)

Vesicle trafficking > post-Golgi trafficking > clathrin coated vesicle (CCV) machinery > AP-4 vacuole cargo adaptor complex > large subunit epsilon (AP4E) (2):
CALSI_Maker00018487, CALSI_Maker00017398

Vesicle trafficking > post-Golgi trafficking > clathrin coated vesicle (CCV) machinery > AP-4 vacuole cargo adaptor complex > large subunit beta (AP4B) (2):
CALSI_Maker00025952, CALSI_Maker00045134

Vesicle trafficking > post-Golgi trafficking > clathrin coated vesicle (CCV) machinery > AP-4 vacuole cargo adaptor complex > medium subunit mu (AP4M) (2):
CALSI_Maker00036386, CALSI_Maker00047576

Vesicle trafficking > post-Golgi trafficking > clathrin coated vesicle (CCV) machinery > AP-4 vacuole cargo adaptor complex > small subunit sigma (AP4S) (2):
CALSI_Maker00002884, CALSI_Maker00018402
